Organism: Prevotella intermedia ATCC 25611 = DSM 20706
Category: Metabolic
Propagated by homology from PW000794

Reactions among these elements
1. L-Glutamic γ-semialdehyde <=> 1-Pyrroline-5-carboxylic acid

Proteins
Uncharacterized protein; Oxidoreductase; Alanine--tRNA ligase; Uridylate kinase; ABC transporter; Methyltransferase; Enolase

Genes in the diagram
BWX39_04815, BWX39_10095, alaS, pyrH, BWX39_03425, BWX39_01220, BWX39_11060, eno

Compounds and other labels in the diagram
1-Pyrroline-5-carboxylic acid; ABC Transporter; Adenosine diphosphate; Adenosine triphosphate; Hydrogen Ion; L-Glutamic acid; L-Glutamic acid 5-phosphate; L-Glutamic γ-semialdehyde; L-Proline; NAD; NADH; NADP; NADPH; Phosphate; Phosphatidic Acid; Protein; Ubiquinol-1; Ubiquinone-1; Water

Summary
The creation of L-proline in E. coli starts with L-glutamic acid being phosphorylated through an ATP driven glutamate 5-kinase resulting in a L-glutamic acid 5-phosphate. This compound is then reduced through an NADPH driven gamma glutamyl phosphate reductase resulting in the release of a phosphate, an NADP and a L-glutamic gamma-semialdehyde. L-glutamic gamma-semialdehyde is dehydrated spontaneously, resulting in a release of water,hydrogen ion and 1-Pyrroline-5-carboxylic acid. The latter compound is reduced by an NADPH driven pyrroline-5-carboxylate reductase which is then reduced to L-proline. L-proline works as a repressor of the pyrroline-5-carboxylate reductase enzyme and glutamate 5-kinase. Three genetic loci, proA, proB and proC control the biosynthesis of L-proline in E. coli.The pathway begins with a reaction that is catalyzed by γ-glutamyl kinase, which is encoded by proB. Next, NADPH-dependent reduction of γ-glutamyl phosphate to glutamate-5-semialdehyde, occurs through catalyzation by glutamate-5-semialdehyde dehydrogenase, encoded by proA. Following this, both enzymes join together in a multimeric bi-functional enzyme complex called γ-glutamyl kinase-GP-reductase multienzyme complex. This formation is thought to protect the highly labile glutamyl phosphate from the antagonistic nucleophilic and aqueous environment found in the cell. Finally, NADPH-dependent pyrroline-5-carboxylate reductase encoded by proC catalyzes the reduction of pyrroline 5-carboxylate into L-proline. Proline is metabolized in E. coli by returning to the form of L-glutamate, which is then degraded to α-ketoglutarate,which serves as an intermediary of the TCA cycle. Interestingly enough, L-glutamate, the obligate intermediate of the proline degradation pathway, is not able to serve as an outright source of carbon and energy for E. coli, because the rate at which glutamate transport supplies exogenous glutamate is not adequate. The process by which proline is turned into L-glutamate starts with L-proline interacting with ubiquinone through a bifunctional protein putA resulting in an ubiquinol, a hydrogen ion and a 1-pyrroline-5-carboxylic acid. The latter compound is then hydrated spontaneously resulting in a L-glutamic gamma-semialdehyde. This compound is then processed by interacting with water through an NAD driven bifunctional protein putA resulting in a hydrogen ion, NADH and L-glutamic acid.

Pathway: Proline Metabolism (PW393782)